D-alanine biosynthesis in Cryobacterium psychrotolerans

Class: Amino-acid biosynthesis. Proteins placed by automatic annotation (unreviewed entries).

Sub-pathway: D-alanine from L-alanine
Step 1 of 1: alanine racemase (EC 5.1.1.1). Genes: SAMN05216282_104150 (A0A1G9AMG4)
  L-alanine = D-alanine [RHEA:20249]
